MapMan bin: Phytohormone action > gibberellin > biosynthesis > gibberellin 20-oxidase
Species: Allium sativum
Database: MapMan bin assignment (PLAZA 5.0)
Identifier: 11.6.1.5
Parent bin: Phytohormone action > gibberellin > biosynthesis

Genes assigned to this bin (6):
Asa4G02474, Asa4G06200, Asa5G01070, Asa5G03623, Asa6G02512, Asa8G02031
